One subsystem of EMBL GEMs Pseudoduganella violaceinigra DSM 15887, a genome-scale metabolic model of Pseudoduganella violaceinigra DSM 15887: 3 reactions and 2 genes.
The model file names no subsystems; reactions are grouped by the subsystem or pathway that their identifiers have in BiGG, VMH, KEGG or MetaCyc, so a group may be only a fragment of its pathway.

- 5,6-dihydrouracil + H2O => H+ + N-Carbamoyl-beta-alanine in the cytosol. Dihydropyrimidinase (5,6-dihydrouracil) (EC 3.5.2.2), no gene assigned.
- 2 H+ + H2O + N-Carbamoyl-beta-alanine => Beta-Alanine + CO2 + Ammonium in the cytosol. B-ureidopropionase (EC 3.5.1.6), encoded by WP_028100794.1.
- 5,6-dihydrouracil + Nicotinamide adenine dinucleotide phosphate <=> H+ + Nicotinamide adenine dinucleotide phosphate - reduced + Uracil in the cytosol. Dihydrouracil dehydrogenase (NADP) (EC 1.3.1.2), encoded by WP_028100797.1.

Subsystem: Pyrimidine catabolism